Sulfur relay system - Staphylococcus nepalensis
KEGG pathway snl04122
Organism: Staphylococcus nepalensis (Prokaryotes > Bacteria > Bacilli > Staphylococcus)
Derived from the reference map by orthology, which does not show that the pathway is active here.
Class: Genetic Information Processing > Folding, sorting and degradation

Interactions and regulation (reference wiring, genes placed by orthology)
  BJD96_03540 [moaD] binds BJD96_03510 [moeB].
  BJD96_03540 [moaD] activates BJD96_03535 [MOCS2B].
  BJD96_05795 [iscS]/BJD96_06260 [iscS] activates BJD96_03510 [moeB].
  BJD96_05795 [iscS]/BJD96_06260 [iscS] activates BJD96_05800 [thiI].

Genes
  BJD96_05795: aminotransferase [K04487; EC 2.8.1.7]
  BJD96_06260: cysteine desulfurase NifS [K04487; EC 2.8.1.7]
  BJD96_06265: tRNA 2-thiouridine(34) synthase MnmA [K00566; EC 2.8.1.13]
  BJD96_03535: molybdopterin synthase subunit 2 [K03635; EC 2.8.1.12]
  BJD96_03550: cyclic pyranopterin phosphate synthase [K03639; EC 4.1.99.22]
  BJD96_03540: molybdopterin converting factor subunit 1 [K03636]
  BJD96_03510: molybdopterin biosynthesis protein MoeB [K21029; EC 2.7.7.80]
  BJD96_03520: molybdenum cofactor biosynthesis protein C [K03637; EC 4.6.1.17]
  BJD96_03515: molybdenum cofactor biosynthesis protein [K03638; EC 2.7.7.75]
  BJD96_05800: tRNA 4-thiouridine(8) synthase ThiI [K03151; EC 2.8.1.4]
